# Phosphonate and phosphinate metabolism - Oceanidesulfovibrio marinus
KEGG pathway dms00440
Organism: Oceanidesulfovibrio marinus (Prokaryotes > Bacteria > Thermodesulfobacteriota > Oceanidesulfovibrio)
Genes are placed on KEGG's reference pathway by orthology. The organism may not use every step.
Class: Metabolism > Metabolism of other amino acids

Natural products containing carbon-phosphorous bonds, so-called C-P compounds, are derivatives of phosphonate and phosphinate with substitution of alkyl group for hydrogen of phosphorus-hydrogen bonds. C-P compounds have been found in many organisms, but only protists and bacteria, mostly Actinobacteria, have biosynthetic capacity. A common reaction in the biosynthetic pathway is C-P bond forming reaction from phosphoenolpyruvate (PEP) to phosphonopyruvate (PnPy) catalyzed by PEP phosphomutase. 2-Aminoethylphosphonate (AEP) is the most abundant C-P compound in the natural world. AEP derivatives include phosphonoprotein, phosphonoglycan, and phosphonolipid. Other known C-P compounds are bioactive substances used in medicine (antibiotics) and agriculture (herbicide) such as fosfomycin, FR-33289, rhizocticin, and bialaphos.

## Reactions
* Phosphonoacetaldehyde => Acetaldehyde. Phosphonoacetaldehyde + H2O <=> Acetaldehyde + Orthophosphate (R00747, EC 3.11.1.1). Catalysed by phosphonoacetaldehyde hydrolase: E8L03_11790, E8L03_13250.
* Methylphosphonate => alpha-D-Ribose 1-methylphosphonate 5-triphosphate. ATP + Methylphosphonate <=> alpha-D-Ribose 1-methylphosphonate 5-triphosphate + Adenine (R10185, EC 2.7.8.37). Catalysed by alpha-D-ribose 1-methylphosphonate 5-triphosphate synthase subunit PhnL: phnL (E8L03_02885), phnL (E8L03_15915); alpha-D-ribose 1-methylphosphonate 5-triphosphate synthase subunit PhnI: E8L03_02900, E8L03_15930; alpha-D-ribose 1-methylphosphonate 5-triphosphate synthase subunit PhnH: phnH (E8L03_02905), phnH (E8L03_15935); alpha-D-ribose 1-methylphosphonate 5-triphosphate synthase subunit PhnG: phnG (E8L03_02910), phnG (E8L03_15940).
* alpha-D-Ribose 1-methylphosphonate 5-triphosphate => alpha-D-Ribose 1-methylphosphonate 5-phosphate. alpha-D-Ribose 1-methylphosphonate 5-triphosphate + H2O <=> alpha-D-Ribose 1-methylphosphonate 5-phosphate + Diphosphate (R10186, EC 3.6.1.63). Catalysed by alpha-D-ribose 1-methylphosphonate 5-triphosphate diphosphatase: E8L03_02920, E8L03_02955, E8L03_15965.
* alpha-D-Ribose 1-methylphosphonate 5-phosphate => Methane + alpha-D-Ribose 1,2-cyclic phosphate 5-phosphate. alpha-D-Ribose 1-methylphosphonate 5-phosphate + S-Adenosyl-L-methionine + Reduced acceptor <=> alpha-D-Ribose 1,2-cyclic phosphate 5-phosphate + Methane + L-Methionine + 5'-Deoxyadenosine + Acceptor (R10204, EC 4.7.1.1). Catalysed by alpha-D-ribose 1-methylphosphonate 5-phosphate C-P lyase: E8L03_02895, E8L03_15925.
* 2-Aminoethylphosphonate => Phosphonoacetaldehyde. 2-Aminoethylphosphonate + Pyruvate <=> Phosphonoacetaldehyde + L-Alanine (R04152, EC 2.6.1.37). Catalysed by 2-aminoethylphosphonate-pyruvate transaminase: E8L03_11780.
